Cellular response to chemical stress

Organism: Danio rerio
Source: Reactome R-DRE-9711123; GO: cellular response to chemical stress (GO:0062197)

Inferred computationally, by protein orthology, from the curated human pathway; names of forms and residue numbers follow that pathway's proteins.

References, PMID: 24179613, 32189037, 30327380, 30644759, 20840865, 22515967, 28230817, 16601269

Part of: Cellular responses to stress
Contains the pathways:
- Cytoprotection by HMOX1
- Detoxification of Reactive Oxygen Species
- KEAP1-NFE2L2 pathway

Participating genes (sub-pathways included) (124): A0A0N4SUD2, A0A8M1RLP2, A0A8M6Z2M1, A8E7N8, COX1, COX2, COX3, E7FBQ8, E9QIM2, F1Q6Z6, F1R869, abcc1, adrm1, akt2, akt3b, bach2a, bach2b, blvra, blvrb, btr02, carm1, cat, ccs, cox4i1, cox4i2, cox5aa, cox5ba, cox6a1, cox6a2, cox6b1, cox6b2, cox7a1, cox7a2a, cox7a2l, cox7b, cox7c, cox8a, cox8b, coxfa4b, cul1a, cul3b, cyba, cybb, cycsb, ero1a, fabp1b.1, gpx7, gpx8, gsk3bb, gstp1.2, hdac3, higd1a, hmox1a, hmox2b, keap1b, mafk, map1lc3b, med1l, mul1, ncf1, ncf2, ncf4, ncoa1, ncoa2, nfe2l2a, nploc4, nudt2, p4hb, pparab, prdx1, prdx2, prdx3, prdx5, prdx6, prkaa2, prkci, psma1, psma2a, psma2b, psma3, psma4, psma5, psma6a, psmb1, psmb13a, psmb2, psmb3, psmb5, psmb6, psmc1a, psmc2, psmc3, psmc4, psmc5, psmc6, psmd1, psmd11b, psmd12, psmd13, psmd14, psmd3, psmd6, psmd7, psmd8, rbx1, rps27a, rxraa, sesn2, si:dkey-85n7.8, sin3aa, sin3b, skp1, sod1, sod2, sqstm1, tbl1x, tbl1xr1a, txn2, txna, uba52, ubc, ubxn7, ufd1l, vcp